Coenzyme metabolism > tetrapyrrol biosynthesis > 5-aminolevulinic acid formation > glutamate-1-semialdehyde-2,1-aminomutase
Punica granatum, MapMan bin assignment (PLAZA 5.0)

Identifier: 7.12.1.4
Parent bin: Coenzyme metabolism > tetrapyrrol biosynthesis > 5-aminolevulinic acid formation

Genes assigned to this bin (1):
- PGR083G1562
